A KEGG organism pathway
Organism: Cruoricaptor ignavus (Prokaryotes > Bacteria > Bacteroidota > Cruoricaptor)
Genes are placed on KEGG's reference pathway by orthology. The organism may not use every step.
Only part of this genome's gene assignments is listed here.

## Reactions
Glycerone phosphate => D-Glyceraldehyde 3-phosphate. D-Glyceraldehyde 3-phosphate <=> Glycerone phosphate (R01015, EC 5.3.1.1). Catalysed by triosephosphate isomerase (TIM): IMZ16_03025.
Phytic acid => D-myo-Inositol 1,2,4,5,6-pentakisphosphate. Phytic acid + H2O <=> D-myo-Inositol 1,2,4,5,6-pentakisphosphate + Orthophosphate (R03371, EC 3.1.3.8). Catalysed by 3-phytase: IMZ16_03860.

The pathway described above: Inositol phosphate metabolism - Cruoricaptor ignavus
KEGG pathway civ00562
Class: Metabolism > Carbohydrate metabolism
